Organism: Nasonia vitripennis. Proteins placed by automatic annotation (unreviewed entries).

Member: leukotriene-A4 hydrolase (EC 3.3.2.6). Genes: LOC100124119 (A0A7M7G9D0)
  leukotriene A4 + H2O = leukotriene B4 [RHEA:22324]

Pathway: leukotriene B4 biosynthesis (lipid metabolism) in Nasonia vitripennis.
